Phospholipid metabolism in Nostoc edaphicum CCNP1411

Class: Lipid metabolism. Proteins placed by automatic annotation (unreviewed entries).

Member: acyl phosphate:glycerol-3-phosphate acyltransferase (EC 2.3.1.275). Genes: plsY (HUN01_05485, A0A7D7L8T3)
  an acyl phosphate + sn-glycerol 3-phosphate = a 1-acyl-sn-glycero-3-phosphate + phosphate [RHEA:34075]
Member: phosphate acyltransferase (EC 2.3.1.274). Genes: plsX (HUN01_27545, A0A7D7QQS8)
  a fatty acyl-[ACP] + phosphate = an acyl phosphate + holo-[ACP] [RHEA:42292]
